L-phenylalanine degradation in Apteryx owenii

Class: Amino-acid degradation. Proteins placed by automatic annotation (unreviewed entries).

Sub-pathway: acetoacetate and fumarate from L-phenylalanine
Step 1 of 6: phenylalanine 4-monooxygenase (EC 1.14.16.1). Genes: ENSAOWG00000003281.1 (A0A8B9NZF0)
  (6R)-L-erythro-5,6,7,8-tetrahydrobiopterin + L-phenylalanine + O2 = (4aS,6R)-4a-hydroxy-L-erythro-5,6,7,8-tetrahydrobiopterin + L-tyrosine [RHEA:20273]
Step 2 of 6: tyrosine transaminase (EC 2.6.1.5); aromatic-amino-acid transaminase (EC 2.6.1.57). Genes: ENSAOWG00000001221.1 (A0A8B9NYM6)
  L-tyrosine + 2-oxoglutarate = 3-(4-hydroxyphenyl)pyruvate + L-glutamate [RHEA:15093]
Step 4 of 6: homogentisate 1,2-dioxygenase (EC 1.13.11.5). Genes: ENSAOWG00000013878.1 (A0A8B9Q510)
  homogentisate + O2 = 4-maleylacetoacetate + H(+) [RHEA:15449]
Step 5 of 6: maleylacetoacetate isomerase (EC 5.2.1.2); glutathione transferase (EC 2.5.1.18). Genes: ENSAOWG00000003892.1 (A0A8B9S5F7)
  4-maleylacetoacetate = 4-fumarylacetoacetate [RHEA:14817]
  RX + glutathione = an S-substituted glutathione + a halide anion + H(+) [RHEA:16437]
Step 6 of 6: fumarylacetoacetase (EC 3.7.1.2). Genes: ENSAOWG00000003360.1 (A0A8B9P2D4)
  4-fumarylacetoacetate + H2O = acetoacetate + fumarate + H(+) [RHEA:10244]
